UDP-N-acetyl-alpha-D-glucosamine biosynthesis in Colletotrichum musicola

Class: Nucleotide-sugar biosynthesis. Proteins placed by automatic annotation (unreviewed entries).

Sub-pathway: N-acetyl-alpha-D-glucosamine 1-phosphate from alpha-D-glucosamine 6-phosphate (route I)
Step 1 of 2: glucosamine-phosphate N-acetyltransferase (EC 2.3.1.4). Genes: CMUS01_04083 (A0A8H6NP62)
  D-glucosamine 6-phosphate + acetyl-CoA = N-acetyl-D-glucosamine 6-phosphate + CoA + H(+) [RHEA:10292]
Step 2 of 2: phosphoacetylglucosamine mutase (EC 5.4.2.3). Genes: CMUS01_01895 (A0A8H6NW31)
  N-acetyl-alpha-D-glucosamine 1-phosphate = N-acetyl-D-glucosamine 6-phosphate [RHEA:23804]

Sub-pathway: alpha-D-glucosamine 6-phosphate from D-fructose 6-phosphate
Step 1 of 1: glutamine--fructose-6-phosphate transaminase (isomerizing) (EC 2.6.1.16). Genes: CMUS01_03181 (A0A8H6U726)
  D-fructose 6-phosphate + L-glutamine = D-glucosamine 6-phosphate + L-glutamate [RHEA:13237]

Not placed at a step:
Other members. Genes: CMUS01_02373 (A0A8H6NV33)
